L-lysine degradation via saccharopine pathway in Paenibacillus graminis

Class: Amino-acid degradation. Proteins placed by automatic annotation (unreviewed entries).

Sub-pathway: glutaryl-CoA from L-lysine
Step 6 of 6: dihydrolipoyllysine-residue succinyltransferase (EC 2.3.1.61). Genes: PGRAT_02275 (A0A089NCE6)
  N(6)-[(R)-dihydrolipoyl]-L-lysyl-[protein] + succinyl-CoA = N(6)-[(R)-S(8)-succinyldihydrolipoyl]-L-lysyl-[protein] + CoA [RHEA:15213]
